Organism: Zea mays
Source: MapMan bin assignment (MapMan store resource 537)

SNAP25-group component (3):
- LOC100193037 (uncharacterized LOC100193037)
- LOC100217287 (uncharacterized LOC100217287)
- LOC100383430 (SNAP25 homologous protein SNAP33)

MapMan bin: Vesicle trafficking > multi-pathway trafficking regulation > target membrane fusion > SNARE membrane fusion complexes > Qbc-type SNARE components
Identifier: 22.5.3.1.3
Parent bin: Vesicle trafficking > multi-pathway trafficking regulation > target membrane fusion > SNARE membrane fusion complexes
Child terms with annotated genes: Vesicle trafficking > multi-pathway trafficking regulation > target membrane fusion > SNARE membrane fusion complexes > Qbc-type SNARE components > SNAP25-group component (3)
